Cysteine Metabolism in Oscillatoriales cyanobacterium JSC 12
Subsystem of EMBL GEMs Oscillatoriales cyanobacterium JSC 12, a genome-scale metabolic model of Oscillatoriales cyanobacterium JSC 12. It holds 11 reactions and 15 genes.
The model file names no subsystems; reactions are grouped by the subsystem or pathway that their identifiers have in BiGG, VMH, KEGG or MetaCyc, so a group may be only a fragment of its pathway.

1. Alanyl aminopeptidase (cys-gly) (AMPTASECG), EC 3.4.13.18
   Cys-Gly + H2O → L-Cysteine + Glycine  (cytosol)
   Genes: WP_009556547.1 or WP_009556609.1 or WP_036615104.1

2. Cysteine synthase  Thiosulfate (AHSERL4), EC 2.5.1.47, 2.5.1.49, 4.2.99.8
   O-Acetyl-L-serine + Reduced thioredoxin + Thiosulfate ⇌ Acetate + L-Cysteine + H+ + Sulfite + Oxidized thioredoxin  (cytosol)

3. Cysteine desulfurase (CYSDSF)
   L-Cysteine → L-Alanine + Sulfur  (cytosol)
   Genes: WP_036615104.1

4. Cysteine transaminase (CYSTA), EC 2.6.1.3
   2-Oxoglutarate + L-Cysteine ⇌ L-Glutamate + Mercaptopyruvate  (cytosol)
   Genes: WP_009556340.1

5. Sulfate adenyltransferase (SADT2), EC 2.7.7.4
   ATP + GTP + H2O + Sulfate → Adenosine 5'-phosphosulfate + GDP + Phosphate + Diphosphate  (cytosol)
   Genes: WP_009768831.1

6. Adenylyl-sulfate kinase (ADSK), EC 2.7.1.25
   Adenosine 5'-phosphosulfate + ATP → ADP + H+ + 3'-Phosphoadenylyl sulfate  (cytosol)
   Genes: WP_009767853.1

7. Phosphoadenylyl-sulfate reductase (thioredoxin) (PAPSR), EC 1.8.4.8
   3'-Phosphoadenylyl sulfate + Reduced thioredoxin → 2 H+ + Adenosine 3',5'-bisphosphate + Sulfite + Oxidized thioredoxin  (cytosol)
   Genes: WP_009556015.1 or WP_009556627.1

8. 3',5'-bisphosphate nucleotidase (BPNT), EC 3.1.3.7
   H2O + Adenosine 3',5'-bisphosphate → AMP + Phosphate  (cytosol)
   Genes: WP_009555900.1 or WP_009556661.1

9. Phosphoadenylyl-sulfate reductase (glutaredoxin) (PAPSR2), EC 1.8.4.8
   Glutaredoxin (reduced) + 3'-Phosphoadenylyl sulfate → Glutaredoxin (oxidized) + 2 H+ + Adenosine 3',5'-bisphosphate + Sulfite  (cytosol)
   Genes: WP_009557009.1

10. Serine O-acetyltransferase (SERAT), EC 2.3.1.30
   Acetyl-CoA + L-Serine ⇌ O-Acetyl-L-serine + CoA  (cytosol)
   Genes: WP_009555949.1 or WP_009768316.1

11. Cysteine synthase (CYSS), EC 2.5.1.65
   O-Acetyl-L-serine + Hydrogen sulfide → Acetate + L-Cysteine + H+  (cytosol)
   Genes: WP_009556719.1 or WP_036617044.1